# Starch and sucrose metabolism - Jatropha curcas (Barbados nut)
KEGG pathway jcu00500
Organism: Jatropha curcas (Barbados nut) (Eukaryotes > Plants > Eudicots > Spurge family)
Projected from a reference pathway through KEGG orthologs, so not all of it need apply to this organism.
Class: Metabolism > Carbohydrate metabolism

Glycogen biosynthesis, glucose-1P => glycogen/starch (module M00854, complete in this genome):
1) D-Glucose 1-phosphate => UDP-glucose. UTP + D-Glucose 1-phosphate <=> Diphosphate + UDP-glucose (R00289, EC 2.7.7.9). Catalysed by UTP--glucose-1-phosphate uridylyltransferase: 105632540, 105636149.
2) UDP-glucose => Amylose. UDP-glucose + Amylose <=> UDP + Amylose (R00292, EC 2.4.1.242). Catalysed by granule-bound starch synthase: 105639084, GBSS1 (105645600).
3) From the substrate of step 1: D-Glucose 1-phosphate => ADP-glucose. ATP + D-Glucose 1-phosphate <=> Diphosphate + ADP-glucose (R00948, EC 2.7.7.27). Catalysed by glucose-1-phosphate adenylyltransferase: 105630141, APL1 (105631941), 105633826, 105641873, 105642736, ADG1 (105643445).
4) ADP-glucose => Amylose. ADP-glucose + Amylose <=> ADP + Amylose (R02421, EC 2.4.1.21, 2.4.1.242). Catalysed by starch synthase: SS1 (105630065), SS4 (105633972), 105639918, 105642270, SS2 (105644074), SS3 (105649329); granule-bound starch synthase: 105639084, GBSS1.
5) Amylose <=> Starch (R02110, EC 2.4.1.18). Catalysed by 1,4-alpha-glucan branching enzyme: 105629464, EMB2729 (105632996), 105635233, 119369115.

Glycogen degradation, glycogen => glucose-6P (module M00855, partly present):
1) Starch => D-Glucose 1-phosphate. Starch + Orthophosphate <=> Amylose + D-Glucose 1-phosphate (R02111, EC 2.4.1.1). Catalysed by glycogen phosphorylase: 105630524, PHS2 (105630943), 105644137, 105644138, 105649585; 4-alpha-glucanotransferase: DPE2 (105636123), DPE1 (105636538).
2) D-Glucose 1-phosphate <=> D-Glucose 6-phosphate (R08639, EC 5.4.2.2). Catalysed by phosphoglucomutase: 105634093, PGM (105648538).

Further reactions:
  Starch => Maltodextrin. Starch + n H2O <=> (n+1) Maltodextrin (R11261, EC 3.2.1.68). Catalysed by isoamylase: ISA3 (105630655), ISA1 (105636795), DBE1 (105650030).
  D-Glucose => D-Glucose 6-phosphate. ATP + D-Glucose <=> ADP + D-Glucose 6-phosphate (R00299, EC 2.7.1.1). Catalysed by hexokinase: 105631535, HXK3 (105635349), HXK2 (105637848), 105648314.
  alpha,alpha-Trehalose => D-Glucose. alpha,alpha-Trehalose + H2O <=> 2 D-Glucose (R00010, EC 3.2.1.28). Catalysed by alpha,alpha-trehalase: TRE1 (105645625).
  D-Glucose 6-phosphate <=> D-Fructose 6-phosphate (R00771, EC 5.3.1.9). Catalysed by glucose-6-phosphate isomerase: PGI1 (105630687), 105633777.
  UDP-glucose + D-Glucose 6-phosphate => alpha,alpha'-Trehalose 6-phosphate. UDP-glucose + alpha-D-Glucose 6-phosphate <=> UDP + alpha,alpha'-Trehalose 6-phosphate (R02737, EC 2.4.1.15). Catalysed by trehalose 6-phosphate synthase/phosphatase: 105634140, 105637275, TPS11 (105638301), 105640408, TPS5 (105645108), TPS7 (105649704), 105649732, TPS9 (105649870).
  alpha,alpha'-Trehalose 6-phosphate => alpha,alpha-Trehalose. alpha,alpha'-Trehalose 6-phosphate + H2O <=> alpha,alpha-Trehalose + Orthophosphate (R02778, EC 3.1.3.12). Catalysed by trehalose 6-phosphate phosphatase: 105630590, 105643337, 105645989, ATTPPA (105648605), 105648819, 105650735; trehalose 6-phosphate synthase/phosphatase: 105634140, 105637275, TPS11, 105640408, TPS5, TPS7, 105649732, TPS9.
  Cellobiose => D-Glucose. Cellobiose + H2O <=> 2 D-Glucose (R00306, EC 3.2.1.21). Catalysed by beta-glucosidase: 105628650, BGLU40 (105630530), BGLU41 (105632858), 105640728, 105642519, 105642520, 105646238; beta-glucosidase: 105629347, 105629413, 105630729, 105630781, 105632607, 105632608, 105637423; beta-glucosidase: 105631046, 105633314, 105633315, 105649370.
  Cellulose => Cellodextrin. Cellulose + H2O <=> Cellulose + Cellodextrin (R11307, EC 3.2.1.4). Catalysed by endoglucanase: 105628798, 105629202, 105634097, 105637827, GH9A4 (105638367), 105639423, KOR2 (105639448), 105640312, GH9B13 (105642560), 105643840, GH9C2 (105645679), 105646038, 105646040, 105646041, 105648597, 105648601.
  Cellodextrin => Cellobiose + D-Glucose. Cellodextrin + (n-2) H2O <=> (n-2) D-Glucose + Cellobiose (R02887, EC 3.2.1.21). Catalysed by beta-glucosidase: 105628650, BGLU40, BGLU41, 105640728, 105642519, 105642520, 105646238; beta-glucosidase: 105629347, 105629413, 105630729, 105630781, 105632607, 105632608, 105637423; beta-glucosidase: 105631046, 105633314, 105633315, 105649370.
  Cellodextrin <=> Cellobiose (R11308, EC 3.2.1.4). Catalysed by endoglucanase: 105628798, 105629202, 105634097, 105637827, GH9A4, 105639423, KOR2, 105640312, GH9B13, 105643840, GH9C2, 105646038, 105646040, 105646041, 105648597, 105648601.
  Starch <=> Dextrin + Maltose (R02112, EC 3.2.1.1, 3.2.1.2). Catalysed by alpha-amylase: AMY2 (105635273), 105641737, AMY3 (105649770); beta-amylase: BAM1 (105638453), BAM2 (105642986), BAM7 (105642988), BMY2 (105643386), BAM5 (105645404), 105645632.
  Maltose => D-Glucose. Maltose + H2O <=> 2 D-Glucose (R00028, EC 3.2.1.20). Catalysed by alpha-glucosidase: 105636812, 105636817.
  Maltose => D-Glucose + Amylose. Amylose + n D-Glucose <=> n Maltose (R05196, EC 2.4.1.25). Catalysed by 4-alpha-glucanotransferase: DPE2, DPE1.
  Maltodextrin => Maltose. Maltodextrin + H2O <=> Maltose (R11262, EC 3.2.1.1, 3.2.1.2). Catalysed by alpha-amylase: AMY2, 105641737, AMY3; beta-amylase: BAM1, BAM2, BAM7, BMY2, BAM5, 105645632.
  UDP-glucose => D-Glucose 1-phosphate. UDP-glucose + H2O <=> UMP + D-Glucose 1-phosphate (R00287, EC 3.6.1.9). Catalysed by ectonucleotide pyrophosphatase/phosphodiesterase family member 1/3: 105637870.
  UDP-glucose => Sucrose 6'-phosphate. UDP-glucose + D-Fructose 6-phosphate <=> UDP + Sucrose 6'-phosphate (R00766, EC 2.4.1.14). Catalysed by sucrose-phosphate synthase: SPS3F (105633156), 105637611, ATSPS4F (105640094), SPS1F (105641278).
  Sucrose 6'-phosphate => Sucrose. Sucrose 6'-phosphate + H2O <=> Sucrose + Orthophosphate (R00805, EC 3.1.3.24). Catalysed by sucrose-6-phosphatase: 105635774.
  Sucrose => D-Glucose + D-Fructose. Sucrose + H2O <=> D-Fructose + D-Glucose (R00801, EC 3.2.1.20, 3.2.1.26). Catalysed by alpha-glucosidase: 105636812, 105636817; beta-fructofuranosidase: 105631448, 105634709, 105634710, 105638136, 105645987, 105648604; beta-fructofuranosidase: 105635343, 105637086, 105643330, A/N-INVC (105643586), A/N-INVB (105643788), 105644032, A/N-INVA (105647406), 105648005.
  D-Fructose => D-Fructose 6-phosphate. ATP + D-Fructose <=> ADP + D-Fructose 6-phosphate (R00760, EC 2.7.1.1, 2.7.1.4). Catalysed by hexokinase: 105631535, HXK3, HXK2, 105648314; fructokinase: 105628397, 105631054, 105634391, 105638575, 105643076, 105648537.
  D-Fructose + UDP-glucose => Sucrose. UDP-glucose + D-Fructose <=> UDP + Sucrose (R00806, EC 2.4.1.13). Catalysed by sucrose synthase: 105636138, 105636179, 105636921, SUS3 (105642561), 105643468.
  Sucrose 6-phosphate => D-Fructose + D-Glucose 6-phosphate. Sucrose 6-phosphate + H2O <=> D-Fructose + D-Glucose 6-phosphate (R03921, EC 3.2.1.26). Catalysed by beta-fructofuranosidase: 105631448, 105634709, 105634710, 105638136, 105645987, 105648604; beta-fructofuranosidase: 105635343, 105637086, 105643330, A/N-INVC, A/N-INVB, 105644032, A/N-INVA, 105648005.
  1,3-beta-D-Glucan => D-Glucose. 1,3-beta-D-Glucan + H2O <=> D-Glucose + 1,3-beta-D-Glucan (R00308, EC 3.2.1.39). Catalysed by glucan endo-1,3-beta-glucosidase 1/2/3: 105634104, 105645421; glucan endo-1,3-beta-glucosidase 4: 105630032; glucan endo-1,3-beta-glucosidase 5/6: 105632670.
  beta-D-Glucoside => D-Glucose. beta-D-Glucoside + H2O <=> D-Glucose + ROH (R03527, EC 3.2.1.21). Catalysed by beta-glucosidase: 105628650, BGLU40, BGLU41, 105640728, 105642519, 105642520, 105646238; beta-glucosidase: 105629347, 105629413, 105630729, 105630781, 105632607, 105632608, 105637423; beta-glucosidase: 105631046, 105633314, 105633315, 105649370.

Compounds on the reference map, across all species:
UDP-glucose; D-Glucose; D-Fructose 6-phosphate; Sucrose; D-Glucose 6-phosphate; D-Fructose; D-Glucose 1-phosphate; Cellobiose; Maltose; Isomaltose; Starch; Dextran; GDP-glucose; ADP-glucose; CDP-glucose; beta-D-Glucose 1-phosphate; alpha,alpha'-Trehalose 6-phosphate; Amylose; Dextrin; Cellulose; beta-D-Glucoside; 1,3-beta-D-Glucan; Cyclomaltodextrin; alpha,alpha-Trehalose; alpha-D-Glucose 1,6-bisphosphate; Levanbiose; Cellodextrin; Maltodextrin; Sucrose 6'-phosphate; Maltose 6'-phosphate; (2,1-beta-D-Fructosyl)n; 6-Phospho-beta-D-glucosyl-(1,4)-D-glucose; 3-Ketosucrose; Levan; 1-alpha-D-[(1->4)-alpha-D-Glucosyl](n-1)-alpha-D-glucopyranoside; Sucrose 6-phosphate; alpha-Maltose 1-phosphate

Modules complete in this genome:
  Glycogen biosynthesis, glucose-1P => glycogen/starch (M00854)

Related pathways:
  Glycolysis / Gluconeogenesis; Amino sugar and nucleotide sugar metabolism
